NAD(+) biosynthesis in Actinomyces ruminicola

Class: Cofactor biosynthesis. Proteins placed by automatic annotation (unreviewed entries).

Sub-pathway: nicotinate D-ribonucleotide from nicotinate
Step 1 of 1: nicotinate phosphoribosyltransferase (EC 6.3.4.21). Genes: SAMN05216355_101242 (A0A1G9ZJ36)
  5-phospho-alpha-D-ribose 1-diphosphate + nicotinate + ATP + H2O = nicotinate beta-D-ribonucleotide + ADP + phosphate + diphosphate [RHEA:36163]

Sub-pathway: deamido-NAD(+) from nicotinate D-ribonucleotide
Step 1 of 1: nicotinate-nucleotide adenylyltransferase (EC 2.7.7.18). Genes: nadD (SAMN05216355_10512, A0A1H0BUE2)
  nicotinate beta-D-ribonucleotide + ATP + H(+) = deamido-NAD(+) + diphosphate [RHEA:22860]

Sub-pathway: NAD(+) from deamido-NAD(+) (L-Gln route)
Step 1 of 1: NAD(+) synthase (glutamine-hydrolyzing) (EC 6.3.5.1). Genes: nadE (SAMN05216355_1212, A0A1H0F0L1)
  deamido-NAD(+) + L-glutamine + ATP + H2O = L-glutamate + AMP + diphosphate + NAD(+) + H(+) [RHEA:24384]
